Pentaketide melanin biosynthesis (DHN) in Aspergillus oryzae
Subsystem of pAo_NRRL_471 (panAsp-GEM), a genome-scale metabolic model of Aspergillus oryzae. It holds 6 reactions.

reaction | equation | compartment | EC | gene rule | PMID
r1885: Heptaketide synthase | acetyl-CoA + malonyl-CoA => naphthalene-1,3,6,8-tetrol | cytoplasm | - | - | -
r1886: Tetrahydroxynaphthalene reductase | naphthalene-1,3,6,8-tetrol + NADPH => scytalone + NADP(+) | cytoplasm | 1.1.1.252 | - | -
r1887: Scytalone dehydratase | scytalone => naphthalene-1,3,8-triol + H2O | cytoplasm | 4.2.1.94 | - | -
r1888: Tetrahydroxynaphthalene reductase | naphthalene-1,3,8-triol + NADPH => vermelone + NADP(+) | cytoplasm | 1.1.1.252 | - | -
r1889: Dehydration and reduction | vermelone => 1,8-DHN | cytoplasm | - | - | -
r1890: Polymerization reaction | 1,8-DHN => melanins | cytoplasm | - | - | -